# Chromatin organisation > nucleosome remodeling > SWI/SNF chromatin remodeling complexes > core modules

Organism: Spirodela polyrhiza
Source: MapMan bin assignment (PLAZA 5.0)

Chromatin organisation > nucleosome remodeling > SWI/SNF chromatin remodeling complexes > core modules > ATPase component SYD/BRM/MINU (3):
Spipo2G0049100, Spipo16G0041000, Spipo4G0047100

Chromatin organisation > nucleosome remodeling > SWI/SNF chromatin remodeling complexes > core modules > component SWI3 (4):
Spipo2G0103300, Spipo5G0014800, Spipo9G0043900, Spipo9G0059600

Chromatin organisation > nucleosome remodeling > SWI/SNF chromatin remodeling complexes > core modules > component SWP73 (1):
- Spipo4G0051800

Chromatin organisation > nucleosome remodeling > SWI/SNF chromatin remodeling complexes > core modules > component ARP7 (1):
Spipo8G0025300

Chromatin organisation > nucleosome remodeling > SWI/SNF chromatin remodeling complexes > core modules > component BSH (1):
Spipo6G0025600

Identifier: 12.4.1.1
Parent bin: Chromatin organisation > nucleosome remodeling > SWI/SNF chromatin remodeling complexes
Child terms with annotated genes: Chromatin organisation > nucleosome remodeling > SWI/SNF chromatin remodeling complexes > core modules > ATPase component SYD/BRM/MINU (3); Chromatin organisation > nucleosome remodeling > SWI/SNF chromatin remodeling complexes > core modules > component SWI3 (4); Chromatin organisation > nucleosome remodeling > SWI/SNF chromatin remodeling complexes > core modules > component SWP73 (1); Chromatin organisation > nucleosome remodeling > SWI/SNF chromatin remodeling complexes > core modules > component ARP7 (1); Chromatin organisation > nucleosome remodeling > SWI/SNF chromatin remodeling complexes > core modules > component BSH (1)
